D-ribose degradation in Jatropha curcas

Class: Carbohydrate metabolism. Proteins placed by automatic annotation (unreviewed entries).

Sub-pathway: D-ribose 5-phosphate from beta-D-ribopyranose
Step 2 of 2: ribokinase (EC 2.7.1.15). Genes: JCGZ_25708 (A0A067JLI0)
  D-ribose + ATP = D-ribose 5-phosphate + ADP + H(+) [RHEA:13697]
